EMBL GEMs Flavihumibacter solisilvae 3 3: Amino acids and related molecules
Organism: Flavihumibacter solisilvae 3 3
9 reactions and 6 genes.
The model file names no subsystems; reactions are grouped by the subsystem or pathway that their identifiers have in BiGG, VMH, KEGG or MetaCyc, so a group may be only a fragment of its pathway.

- (R)-2,3-Dihydroxy-3-methylpentanoate -> H2O + R 2 Oxo 3 methylpentanoate in the cytosol. Dihydroxy acid dehydratase  2 3 dihydroxy 3 methylpentanoate, encoded by WP_039138647.1.
- H2O + L-Isoleucine + NAD+ <-> H+ + NADH + Ammonium + R 2 Oxo 3 methylpentanoate in the cytosol. Isoleucine dehydrogenase (EC 1.4.1.20, 1.4.1.9), no gene assigned.
- Reduced glutathione + H2O <-> Cys-Gly + L-Glutamate in the extracellular space. Gamma glutamyltransferase (EC 3.4.19, 3.4.19.13), encoded by WP_039142402.1.
- L-Glutamine + 5-[(5-phospho-1-deoxyribulos-1-ylamino)methylideneamino]-1-(5-phosphoribosyl)imidazole-4-carboxamide -> 5-Amino-1-(5-Phospho-D-ribosyl)imidazole-4-carboxamide + D-erythro-1-(Imidazol-4-yl)glycerol 3-phosphate + L-Glutamate + 2 H+ in the cytosol. Imidazole glycerol 3 phosphate synthase (EC 2.4.2.-, 4.1.3.-, 4.3.2.), encoded by WP_039141874.1.
- L-Glutamate + 3-(Imidazol-4-yl)-2-oxopropyl phosphate -> 2-Oxoglutarate + H+ + L-Histidinol phosphate in the cytosol. Histidinol phosphate transaminase (EC 2.6.1.9), encoded by WP_039141837.1.
- CoA + NAD+ + S Methylmalonate semialdehyde -> CO2 + NADH + Propanoyl-CoA in the cytosol. Methylmalonate semialdehyde dehydrogenase  acylating, no gene assigned.
- Carbamoyl phosphate + L Ornithine <-> L-Citrulline + H+ + Phosphate in the cytosol. Ornithine carbamoyltransferase (EC 2.1.3.3), encoded by WP_039143742.1.
- O-Succinyl-L-homoserine + Methanethiol -> H+ + L-Methionine + Succinate in the cytosol. O succinylhomoserine lyase  methanethiol (EC 4.2.99.9), no gene assigned.
- L-Cysteine + H2O -> H+ + Hydrogen sulfide + Ammonium + Pyruvate in the cytosol. Tryptophanase  L cysteine (EC 4.4.1.1, 4.4.1.28, 4.4.1.8), encoded by WP_039136202.1.

Genes: WP_039138647.1, WP_039142402.1, WP_039141837.1, WP_039141874.1, WP_039143742.1, WP_039136202.1